Organism: Rhodocytophaga rosea 172606-1, genome GCF_010119975.1 (Bacteroidota); 6 of 7 orthologous groups of one pathway present.

- NqrA, Na+-transporting NADH:ubiquinone oxidoreductase, subunit NqrA (COG1726; EC 7.2.1.1): GXP67_RS27285 (WP_162446058.1, 454 aa)
  a ubiquinone + n Na(+)(in) + NADH + H(+) = a ubiquinol + n Na(+)(out) + NAD(+)
- NqrB, Na+-transporting NADH:ubiquinone oxidoreductase, subunit NqrB (COG1805; EC 7.2.1.1): GXP67_RS27290 (WP_162446059.1, 405 aa)
  a ubiquinone + n Na(+)(in) + NADH + H(+) = a ubiquinol + n Na(+)(out) + NAD(+)
- NqrC, Na+-transporting NADH:ubiquinone oxidoreductase, subunit NqrC (COG2869; EC 7.2.1.1): GXP67_RS27295 (WP_162446060.1, 244 aa)
  a ubiquinone + n Na(+)(in) + NADH + H(+) = a ubiquinol + n Na(+)(out) + NAD(+)
- NqrD, Na+-transporting NADH:ubiquinone oxidoreductase, subunit NqrD (COG1347; EC 7.2.1.1): GXP67_RS27300 (WP_162446061.1, 224 aa)
  a ubiquinone + n Na(+)(in) + NADH + H(+) = a ubiquinol + n Na(+)(out) + NAD(+)
- NqrE, Na+-transporting NADH:ubiquinone oxidoreductase, subunit NqrE (COG2209; EC 7.2.1.1): GXP67_RS27305 (WP_162446062.1, 205 aa)
  a ubiquinone + n Na(+)(in) + NADH + H(+) = a ubiquinol + n Na(+)(out) + NAD(+)
- NqrF, Na+-transporting NADH:ubiquinone oxidoreductase, subunit NqrF (COG2871; EC 7.2.1.1): GXP67_RS34680 (WP_162447370.1, 421 aa)
  a ubiquinone + n Na(+)(in) + NADH + H(+) = a ubiquinol + n Na(+)(out) + NAD(+)
Not found in this genome: NqrM (COG2991)

Pathway or system: Na+-translocating NADH dehydrogenase.
